MapMan bin: Protein biosynthesis > mRNA quality control > NMD Nonsense-Mediated Decay > SMG1C protein kinase complex > component SMG8
Species: Vanilla planifolia
Database: MapMan bin assignment (PLAZA 5.0)
Identifier: 17.3.2.2.2
Parent bin: Protein biosynthesis > mRNA quality control > NMD Nonsense-Mediated Decay > SMG1C protein kinase complex

Genes assigned to this bin (1):
- HPP92_025769
